EIF5A hypusination in Exophiala oligosperma

Class: Protein modification. Proteins placed by automatic annotation (unreviewed entries).

Member: deoxyhypusine monooxygenase (EC 1.14.99.29). Genes: LIA1 (PV06_09092, A0A0D2D836)
  [eIF5A protein]-deoxyhypusine + AH2 + O2 = [eIF5A protein]-hypusine + A + H2O [RHEA:14101]
